EIF5A hypusination in Ananas comosus

Class: Protein modification. Proteins placed by automatic annotation (unreviewed entries).

Member: deoxyhypusine monooxygenase (EC 1.14.99.29). Genes: LOC109727727 (A0A199VFA6)
  [eIF5A protein]-deoxyhypusine + AH2 + O2 = [eIF5A protein]-hypusine + A + H2O [RHEA:14101]
